# Solute transport > channels > ligand-gated cation channel (GLR)

Organism: Chenopodium quinoa
Source: MapMan bin assignment (MapMan store resource 546)

Genes assigned to this bin (28):
aur62003739-ra aur62005223-ra aur62005708-ra aur62007259-ra aur62010175-ra aur62013176-ra aur62014353-ra aur62016568-ra aur62016569-ra aur62018741-ra aur62019096-ra aur62020300-ra aur62024195-ra aur62025050-ra aur62027639-ra aur62027642-ra aur62028847-ra aur62035147-ra aur62035834-ra aur62035835-ra aur62035837-ra aur62035838-ra aur62037133-ra aur62037699-ra aur62037700-ra
aur62042587-ra aur62043526-ra aur62043527-ra

Identifier: 24.3.9
Parent bin: Solute transport > channels
